Glutathione metabolism - Gloeomargaritales cyanobacterium VI4D9
KEGG pathway gcy00480
Organism: Gloeomargaritales cyanobacterium VI4D9 (Prokaryotes > Bacteria > Cyanobacteriota > unclassified Gloeomargaritales)
Genes are placed on KEGG's reference pathway by orthology. The organism may not use every step.
Class: Metabolism > Metabolism of other amino acids

Reactions:
  gamma-L-Glutamyl-L-cysteine => Glutathione. ATP + gamma-L-Glutamyl-L-cysteine + Glycine <=> ADP + Orthophosphate + Glutathione (R00497, EC 6.3.2.3). Catalysed by glutathione synthase: gshB (LQF76_05455).
  5-Oxoproline => L-Glutamate. ATP + 5-Oxoproline + 2 H2O <=> ADP + Orthophosphate + L-Glutamate (R00251, EC 3.5.2.9). Catalysed by 5-oxoprolinase (ATP-hydrolysing) subunit A: LQF76_14685.
  Cys-Gly => Glycine + L-Cysteine. Cys-Gly + H2O <=> L-Cysteine + Glycine (R00899, EC 3.4.11.1). Catalysed by leucyl aminopeptidase: LQF76_12065.
  RX + Glutathione => R-S-Glutathione. RX + Glutathione <=> Halide + R-S-Glutathione (R03522, EC 2.5.1.18). Catalysed by glutathione S-transferase: LQF76_07200, LQF76_09475.
  R-S-Cysteinylglycine => S-Substituted L-cysteine + Glycine. R-S-Cysteinylglycine + H2O <=> S-Substituted L-cysteine + Glycine (R04951, EC 3.4.11.1). Catalysed by leucyl aminopeptidase: LQF76_12065.
  NADP+ => NADPH. Isocitrate + NADP+ <=> 2-Oxoglutarate + CO2 + NADPH + H+ (R00267, EC 1.1.1.42). Catalysed by isocitrate dehydrogenase: LQF76_02150.
  NADP+ => NADPH. 6-Phospho-D-gluconate + NADP+ <=> D-Ribulose 5-phosphate + CO2 + NADPH + H+ (R01528, EC 1.1.1.44). Catalysed by 6-phosphogluconate dehydrogenase: gndA (LQF76_01040).
  NADP+ => NADPH. beta-D-Glucose 6-phosphate + NADP+ <=> D-Glucono-1,5-lactone 6-phosphate + NADPH + H+ (R02736, EC 1.1.1.363, 1.1.1.49). Catalysed by glucose-6-phosphate 1-dehydrogenase: zwf (LQF76_13970).

Compounds on the reference map, across all species:
NADPH; NADP+; Acetyl-CoA; L-Glutamate; Glycine; Glutathione; Ascorbate; L-Ornithine; L-Cysteine; Glutathione disulfide; Putrescine; L-Amino acid; Spermidine; gamma-L-Glutamyl-L-cysteine; Spermine; RX; Cys-Gly; Cadaverine; 5-Oxoproline; Trypanothione; R-S-Glutathione; Trypanothione disulfide; Bis-gamma-glutamylcystine; (5-L-Glutamyl)-L-amino acid; Dehydroascorbate; S-Substituted L-cysteine; S-Substituted N-acetyl-L-cysteine; R-S-Cysteinylglycine; Glutathionylspermidine; Glutathionylspermine; Bis(glutathionyl)spermine; Bis(glutathionyl)spermine disulfide; Aminopropylcadaverine; Glutathionylaminopropylcadaverine; Homotrypanothione; Homotrypanothione disulfide; Tryparedoxin; Tryparedoxin disulfide

Related pathways:
  Arginine biosynthesis; Alanine, aspartate and glutamate metabolism; Cysteine and methionine metabolism; Taurine and hypotaurine metabolism; Cyanoamino acid metabolism
